2016507.3 (emmamglass/ProbioticsAndWomensHealth): Purine metabolism
Organism: Enemella dayhoffiae
81 reactions and 99 genes.
The model file names no subsystems; reactions are grouped by the subsystem or pathway that their identifiers have in BiGG, VMH, KEGG or MetaCyc, so a group may be only a fragment of its pathway.
The model names genes by KEGG entries, such as bana:BARAN1_0077. These are probably homologs, not this organism's own genes.

reaction | equation | compartment | EC | gene rule | PMID
rxn28560_c: Adp-Ribose Pyrophosphatase | ADPribose + H2O → AMP + 2 H+ + ribose-5-phosphate | cytosol | 3.6.1.-, 3.6.1.13, 3.6.1.21 | bana:BARAN1_0077 or mta:Moth_1504 | -
rxn33490_c: Sulfate Adenylyltransferase | PPi + APS → Sulfate + ATP | cytosol | 2.7.7.4 | bju:BJ6T_83700 or taz:TREAZ_1731 or rain:Rai3103_14460 or lxl:KDY119_00916 or noa:BKM31_10935 or pla:Plav_3064 or siw:GH266_22315 or rpd:RPD_1153 | -
rxn27688_c: Adenylylsulfate Kinase | ATP + APS ⇌ 3-phosphoadenylylsulfate + ADP + H+ | cytosol | 2.7.1.25 | bju:BJ6T_83700 or taz:TREAZ_1731 or noa:BKM31_10935 or pla:Plav_3064 or siw:GH266_22315 or rpd:RPD_1153 | -
rxn35429_c: Adenylate Cyclase, Nucleus | ATP → cAMP + PPi + H+ | cytosol | 4.6.1.1 | rhl:LPU83_pLPU83d0820 or sulr:B649_05835 or fri:FraEuI1c_6737 or ter:Tery_3412 or sil:SPO3455 or mmes:MMSR116_21660 or rec:RHECIAT_CH0002196 or moc:BB934_40155 or oxy:HCG48_14150 or lfs:HFV01_24045 or aba:Acid345_2395 or mets:DK389_24730 or moc:BB934_28650 or bof:FQV39_14950 or emx:FKV68_21460 | -
rxn35432_c: Adenosine 3',5'-Phosphate 5'-Nucleotidohydrolase, Nucleus | H2O + cAMP → AMP + H+ | cytosol | 3.1.4.17, 3.1.4.53 | fsy:FsymDg_3445 or nev:NTE_01099 | -
rxn35443_c: Guanylate Cyclase, Nucleus | GTP → cGMP + PPi + H+ | cytosol | 4.6.1.1, 4.6.1.2 | rhl:LPU83_pLPU83d0820 or sulr:B649_05835 or fri:FraEuI1c_6737 or ter:Tery_3412 or sil:SPO3455 or mmes:MMSR116_21660 or rec:RHECIAT_CH0002196 or moc:BB934_40155 or oxy:HCG48_14150 or lfs:HFV01_24045 or aba:Acid345_2395 or mets:DK389_24730 or moc:BB934_28650 or bof:FQV39_14950 or emx:FKV68_21460 | -
rxn31973_c: 5'-Nucleotidase | H2O + AMP → Phosphate + Adenosine | cytosol | 3.1.3.5 | nca:Noca_2322 or bana:BARAN1_0251 or orm:HTY61_18995 or mgg:MPLG2_2949 | -
rxn30188_c: Purine Nucleoside Phosphorylase | Phosphate + Adenosine ⇌ Adenine + Ribose 1-phosphate | cytosol | 2.4.2.1 | tdf:H9L22_08690 | -
rxn38024_c: ADENPRIBOSYLTRAN-RXN | PRPP + Adenine → PPi + AMP + H+ | cytosol | 2.4.2.7, 2.4.2.8 | syf:Synpcc7942_2454 or mik:FOE78_04040 or tfl:RPIT_06300 | -
rxn01859_c: Deoxyadenosine:orthophosphate ribosyltransferase | Adenine + deoxyribose-1-phosphate → Phosphate + Deoxyadenosine | cytosol | 2.4.2.1 | tdf:H9L22_08690 | -
rxn32204_c: Deoxyadenosine Aminohydrolase | H2O + H+ + Deoxyadenosine ⇌ NH3 + Deoxyinosine | cytosol | 3.5.4.4 | tfa:BW733_13295 | -
rxn37586_c: N-Ribosyladenine Ribohydrolase | H2O + Adenosine ⇌ Adenine + beta-D-Ribofuranose | cytosol | 3.2.2.1, 3.2.2.7 | paus:NCTC13651_02109 or salf:SMD44_00523 | -
rxn15018_c: Amp Phosphoribohydrolase | H2O + AMP ⇌ alpha-D-Ribose 5-phosphate + Adenine | cytosol | 3.2.2.4 | cwe:CO701_03420 | -
rxn37600_c: Inosinase | H2O + Inosine ⇌ HYXN + beta-D-Ribofuranose | cytosol | 3.2.2.1, 3.2.2.2 | paus:NCTC13651_02109 or salf:SMD44_00523 | -
rxn01358_c: Inosine:Phosphate Alpha-D-Ribosyltransferase | HYXN + Ribose 1-phosphate → Phosphate + Inosine | cytosol | 2.4.2.1, 2.4.2.15 | tdf:H9L22_08690 | -
rxn30907_c: 5'-AMP nucleotidase | IMP + H2O ⇌ Inosine + Phosphate | cytosol | 3.1.3.5, 3.1.3.99 | nca:Noca_2322 or bana:BARAN1_0251 or orm:HTY61_18995 or mgg:MPLG2_2949 | -
rxn31942_c: Adenosine Deaminase | H2O + H+ + Adenosine ⇌ NH3 + Inosine | cytosol | 3.5.4.4 | tfa:BW733_13295 | -
rxn01985_c: Deoxyinosine:orthophosphate ribosyltransferase | HYXN + deoxyribose-1-phosphate → Deoxyinosine + Phosphate | cytosol | 2.4.2.1, 2.4.2.4 | tdf:H9L22_08690 | -
rxn32917_c: Hypoxanthine:Nad+ Oxidoreductase | H2O + NAD + HYXN ⇌ NADH + H+ + XAN | cytosol | 1.17.1.4 | amq:AMETH_3082 or bsu:BSU32510 | -
rxn33382_c: Xanthosine:Orthophosphate Ribosyltransferase | XAN + Ribose 1-phosphate → Phosphate + Xanthosine | cytosol | 2.4.2.-, 2.4.2.1 | tdf:H9L22_08690 | -
rxn32246_c: RXN0-363 | H2O + Xanthosine ⇌ D-Ribose + XAN | cytosol | 3.2.2.1, 3.2.2.8 | paus:NCTC13651_02109 or salf:SMD44_00523 | -
rxn31779_c: Xanthine Dehydrogenase | H2O + NAD + XAN ⇌ NADH + H+ + Urate | cytosol | 1.1.1.204, 1.17.1.4 | amq:AMETH_3082 or bsu:BSU32510 | -
rxn16356_c: Urate,Nadh:Oxygen Oxidoreductase (5-Hydroxyisourate Forming) | Urate + NADH + O2 + H+ → 5-Hydroxyisourate + H2O + NAD | cytosol | 1.14.13.113 | kgy:EHF36_08190 or bfd:NCTC4823_00228 | -
rxn33365_c: Xmp:Pyrophosphate Phosphoribosyltransferase | PRPP + XAN → PPi + H+ + XMP | cytosol | 2.4.2.22, 2.4.2.8 | mik:FOE78_04040 | -
rxn33762_c: Xanthosine 5'-Phosphate Phosphohydrolase | XMP + H2O → Xanthosine + Phosphate | cytosol | 3.1.3.5 | nca:Noca_2322 or bana:BARAN1_0251 or orm:HTY61_18995 or mgg:MPLG2_2949 | -
rxn27944_c: IMP dehydrogenase | H2O + NAD + IMP ⇌ NADH + H+ + XMP | cytosol | 1.1.1.205 | mik:FOE78_06530 or mka:MK1600 or mgg:MPLG2_2299 or rin:ACS15_1922 or mph:MLP_41910 | -
rxn27919_c: Gmp Synthetase | ATP + NH3 + XMP → PPi + AMP + 3 H+ + GMP | cytosol | 6.3.4.1, 6.3.5.2 | rain:Rai3103_14570 or cxe:FOB82_08525 or mph:MLP_12300 | -
rxn30908_c: 5'-AMP nucleotidase | H2O + GMP ⇌ Guanosine + Phosphate | cytosol | 3.1.3.5 | nca:Noca_2322 or bana:BARAN1_0251 or orm:HTY61_18995 or mgg:MPLG2_2949 | -
rxn15229_c: Guanosine ribohydrolase | H2O + Guanosine ⇌ Guanine + beta-D-Ribofuranose | cytosol | 3.2.2.1 | paus:NCTC13651_02109 or salf:SMD44_00523 | -
rxn32386_c: Diphosphate 5-Phospho-Alpha-D-Ribosyltransferase | Guanine + PRPP → PPi + H+ + GMP | cytosol | 2.4.2.22, 2.4.2.7, 2.4.2.8 | syf:Synpcc7942_2454 or mik:FOE78_04040 or tfl:RPIT_06300 | -
rxn32176_c: Guanylate Kinase | ATP + H+ + GMP ⇌ ADP + GDP | cytosol | 2.7.4.8 | mgg:MPLG2_1436 or pvn:A7sIIA15_03470 | -
rxn01446_c: Deoxyguanosine:orthophosphate ribosyltransferase | deoxyribose-1-phosphate + Guanine → Phosphate + Deoxyguanosine | cytosol | 2.4.2.1, 2.4.2.4 | tdf:H9L22_08690 | -
rxn01352_c: dGTP triphosphohydrolase | dGTP + H2O ⇌ Triphosphate + Deoxyguanosine + H+ | cytosol | 3.1.5.1 | mph:MLP_33700 or mph:MLP_05070 | -
rxn30189_c: Purine Nucleoside Phosphorylase | Guanine + Ribose 1-phosphate → Phosphate + Guanosine | cytosol | 2.4.2.1, 2.4.2.15 | tdf:H9L22_08690 | -
rxn33256_c: Guanine Deaminase | H2O + H+ + Guanine → NH3 + XAN | cytosol | 3.5.4.3 | rru:Rru_A0650 or por:APT59_13360 | -
rxn38134_c: GMP synthase | H2O + ATP + L-Glutamine + XMP → PPi + AMP + L-Glutamate + 3 H+ + GMP | cytosol | 6.3.5.2 | rain:Rai3103_14570 or cxe:FOB82_08525 or mph:MLP_12300 | -
rxn32969_c: Hypoxanthine Phosphoribosyltransferase | PRPP + HYXN → PPi + H+ + IMP | cytosol | 2.4.2.8 | mik:FOE78_04040 | -
rxn27686_c: ADENYLOSUCCINATE-SYNTHASE-RXN | GTP + L-Aspartate + IMP → Phosphate + GDP + 2 H+ + Adenylosuccinate | cytosol | 6.3.4.4 | mgg:MPLG2_0174 | -
rxn27708_c: 6-N-(1,2-dicarboxyethyl)AMP AMP-lyase | Adenylosuccinate ⇌ AMP + Fumarate | cytosol | 4.3.2.2 | prv:G7070_11190 | -
rxn35698_c: 6-N-(1,2-Dicarboxyethyl)Amp Amp-Lyase | SAICAR ⇌ Fumarate + AICAR | cytosol | 4.3.2.2 | prv:G7070_11190 | -
rxn27692_c: 10-Formyltetrahydrofolate:5'-phosphoribosyl-5-amino-4- | 10-Formyltetrahydrofolate + AICAR ⇌ FAICAR + Tetrahydrofolate | cytosol | 2.1.2.3 | rain:Rai3103_01190 | -
rxn32750_c: Phosphoribosylglycinamide Formyltransferase | 10-Formyltetrahydrofolate + GAR ⇌ H+ + Tetrahydrofolate + N-Formyl-GAR | cytosol | 2.1.2.2 | mph:MLP_12570 or spha:D3Y57_18380 | -
rxn32174_c: Phosphoribosylformylglycinamidine Synthase | N-Formyl-GAR + H2O + ATP + L-Glutamine → 5'-Phosphoribosylformylglycinamidine + ADP + Phosphate + L-Glutamate + H+ | cytosol | 6.3.5.3 | taci:TDSAC_1210 or opr:Ocepr_0685 | -
rxn32851_c: Phosphoribosylformylglycinamidine Cyclo-Ligase | ATP + 5'-Phosphoribosylformylglycinamidine ⇌ AIR + ADP + Phosphate + H+ | cytosol | 6.3.3.1 | rain:Rai3103_09390 | -
rxn05114_c: 5-Amino-1-(5-Phospho-D-Ribosyl)Imidazole:Carbon-Dioxide Ligase (Adp-Forming) | ATP + H2CO3 + AIR → 5-phosphoribosyl-5-carboxyaminoimidazole + ADP + Phosphate + 2 H+ | cytosol | 6.3.4.18 | mph:MLP_13600 | -
rxn30710_c: IMP 1,2-hydrolase (decyclizing) | FAICAR → H2O + IMP | cytosol | 2.1.2.3, 3.5.4.10 | rain:Rai3103_01190 | -
rxn33474_c: 2'-Deoxyadenosine 5'-monophosphate phosphohydrolase | dAMP + H2O → Deoxyadenosine + Phosphate | cytosol | 3.1.3.5 | nca:Noca_2322 or bana:BARAN1_0251 or orm:HTY61_18995 or mgg:MPLG2_2949 | -
rxn38233_c: 3.6.4.9-RXN | H2O + ATP → ADP + Phosphate + H+ | cytosol | 3.6.1.15, 3.6.1.3, 3.6.1.5 | lfp:Y981_01885 or dni:HX89_00250 or ssyi:EKG83_17390 or gps:C427_1952 or nga:Ngar_c22130 or dfc:DFI_15895 or mana:MAMMFC1_02834 or prv:G7070_04315 or acq:AM609_10260 or aaxa:NCTC10138_00241 | -
rxn03039_c: 1-(5'-Phosphoribosyl)-5-Amino-4-Imidazolecarboxamide:Pyrophosphate Phosphoribosyltransferase | 5-Amino-4-imidazolecarboxyamide + PRPP → AICAR + PPi + H+ | cytosol | 2.4.2.7 | syf:Synpcc7942_2454 or tfl:RPIT_06300 | -
rxn35431_c: APS:ATP adenylyltransferase | ATP + APS → AppppA + Sulfate + H+ | cytosol | 2.7.7.53 | mmal:CKJ54_13250 or mgg:MPLG2_1509 or cub:BJK06_00940 or suli:C1J05_04215 | -
rxn00133_c: P1,P4-Bis(5'-Adenosyl)-Tetraphosphate Adenylohydrolase | H2O + AppppA ⇌ ATP + AMP + H+ | cytosol | 3.6.1.17, 3.6.1.61 | tth:TT_C1859 | -
rxn35428_c: ADP:ATP adenylyltransferase | ATP + ADP → Phosphate + H+ + AppppA | cytosol | 2.7.7.53 | mmal:CKJ54_13250 or mgg:MPLG2_1509 or cub:BJK06_00940 or suli:C1J05_04215 | -
rxn33193_c: Gtp Diphosphokinase | ATP + GTP ⇌ AMP + 2 H+ + Guanosine 5'-triphosphate,3'-diphosphate | cytosol | 2.7.6.5 | msed:E3O41_11940 or mik:FOE78_13455 or psuw:WQ53_02840 | -
rxn33412_c: Guanosine-5'-Triphosphate,3'-Diphosphate Pyrophosphatase | Guanosine 5'-triphosphate,3'-diphosphate + H2O → Guanosine 3',5'-bis(diphosphate) + Phosphate + H+ | cytosol | 3.6.1.11, 3.6.1.40 | ksk:KSE_33890 or teh:GKE56_16120 | -
rxn33062_c: Guanosine-3',5'-bis(diphosphate) 3'-pyrophosphohydrolase | H2O + Guanosine 3',5'-bis(diphosphate) → PPi + GDP | cytosol | 3.1.7.2 | mik:FOE78_13455 or psuw:WQ53_02840 | -
rxn35442_c: GTP:pyruvate 2-O-phosphotransferase | GDP + Phosphoenolpyruvate + H+ ⇌ Pyruvate + GTP | cytosol | 2.7.1.40 | mph:MLP_41150 | -
rxn35430_c: dATP:pyruvate O2-phosphotransferase | Phosphoenolpyruvate + H+ + dGDP ⇌ Pyruvate + dGTP | cytosol | 2.7.1.40 | mph:MLP_41150 | -
rxn35439_c: dATP:pyruvate 2-O-phosphotransferase | dADP + Phosphoenolpyruvate + H+ ⇌ dATP + Pyruvate | cytosol | 2.7.1.40 | mph:MLP_41150 | -
rxn31847_c: Dadp Phosphotransferase | ATP + dADP ⇌ ADP + dATP | cytosol | 2.7.4.6 | kfl:Kfla_2293 | -
rxn32974_c: 2'-Deoxyguanosine 5'-triphosphate diphosphohydrolase | H2O + dGTP → PPi + 2 H+ + dGMP | cytosol | 3.6.1.-, 3.6.1.19 | mgg:MPLG2_0439 or ppc:HMPREF9154_0588 or cst:CLOST_0588 | -
rxn32378_c: 2'-Deoxyguanosine 5'-monophosphate phosphohydrolase | dGMP + H2O → Deoxyguanosine + Phosphate | cytosol | 3.1.3.5 | nca:Noca_2322 or bana:BARAN1_0251 or orm:HTY61_18995 or mgg:MPLG2_2949 | -
rxn32939_c: Dgmp Phosphotransferase | ATP + H+ + dGMP ⇌ dGDP + ADP | cytosol | 2.7.4.12, 2.7.4.8 | mgg:MPLG2_1436 or pvn:A7sIIA15_03470 | -
rxn33383_c: Dgdp Phosphotransferase | ATP + dGDP ⇌ ADP + dGTP | cytosol | 2.7.4.6 | kfl:Kfla_2293 | -
rxn30429_c: 2'-Deoxyguanosine 5'-diphosphate:oxidized-thioredoxin | GDP + trdrd ⇌ H2O + dGDP + trdox | cytosol | 1.17.4.1 | mph:MLP_21400 | -
rxn30428_c: 2'-Deoxyadenosine 5'-diphosphate:oxidized-thioredoxin | ADP + trdrd ⇌ H2O + dADP + trdox | cytosol | 1.17.4.1 | mph:MLP_21400 | -
rxn32473_c: Atp:Damp Phosphotransferase | ATP + H+ + dAMP ⇌ ADP + dADP | cytosol | 2.7.4.11, 2.7.4.3 | rain:Rai3103_02430 | -
rxn33568_c: GTP diphosphohydrolase (diphosphate-forming) | H2O + GTP → PPi + 2 H+ + GMP | cytosol | 3.6.1.19, 3.6.1.8 | mgg:MPLG2_0439 or ppc:HMPREF9154_0588 or cst:CLOST_0588 | -
rxn05115_c: 5-carboxyamino-1-(5-phospho-D-ribosyl)imidazole carboxymutase | 5'-Phosphoribosyl-4-carboxy-5-aminoimidazole → 5-phosphoribosyl-5-carboxyaminoimidazole + H+ | cytosol | 5.4.99.18 | aez:C3E78_13900 | -
rxn33573_c: ATP:IDP phosphotransferase | ATP + IDP ⇌ ADP + ITP | cytosol | 2.7.4.6 | kfl:Kfla_2293 | -
rxn32148_c: Inosine 5'-triphosphate pyrophosphohydrolase | H2O + ITP → PPi + 2 H+ + IMP | cytosol | 3.6.1.-, 3.6.1.19, 3.6.1.8 | mgg:MPLG2_0439 or ppc:HMPREF9154_0588 or cst:CLOST_0588 | -
rxn14393_c: ATP:ADP phosphatransferase | → | several | - | kfl:Kfla_2293 | - Closed in the default model.
rxn33024_c: Gdp Phosphotransferase | ATP + GDP ⇌ ADP + GTP | cytosol | 2.7.4.6 | kfl:Kfla_2293 | -
rxn02517_c: Atp:Didp Phosphotransferase | dIDP + ATP ⇌ dITP + ADP | cytosol | 2.7.4.6 | kfl:Kfla_2293 | -
rxn02518_c: 2'-Deoxyinosine-5'-triphosphate pyrophosphohydrolase | dITP + H2O → dIMP + PPi + 2 H+ | cytosol | 3.6.1.-, 3.6.1.19 | mgg:MPLG2_0439 or ppc:HMPREF9154_0588 or cst:CLOST_0588 | -
rxn37546_c: Phosphoribosylaminoimidazole-Succinocarboxamide Synthetase | ATP + L-Aspartate + 5'-Phosphoribosyl-4-carboxy-5-aminoimidazole → ADP + Phosphate + 2 H+ + SAICAR | cytosol | 6.3.2.6 | mik:FOE78_19025 or noy:EXE57_13985 or pra:PALO_01055 | -
rxn27685_c: Adenylokinase | ATP + AMP + H+ ⇌ 2 ADP | cytosol | 2.7.4.3 | rain:Rai3103_02430 | -
rxn02020_c: P1,P4-Bis(5'-nucleosyl)-tetraphosphate nucleotidohydrolase | XppppX + H2O → H+ + XMP + XTP | cytosol | 3.6.1.17 | tth:TT_C1859 | -
rxn01962_c: XTP pyrophosphohydrolase | XTP + H2O → PPi + 2 H+ + XMP | cytosol | 3.6.1.-, 3.6.1.19, 3.6.1.66 | mgg:MPLG2_0439 or ppc:HMPREF9154_0588 or cst:CLOST_0588 | -
rxn32324_c: Bis(5'-Nucleosyl)-Tetraphosphatase (Asymmetrical) | GppppG + H2O → GTP + H+ + GMP | cytosol | 3.6.1.17 | tth:TT_C1859 | -
rxn28100_c: Glutamine Ribosylpyrophosphate 5-Phosphate Amidotransferase | H2O + L-Glutamine + PRPP → PPi + L-Glutamate + H+ + 5-Phosphoribosylamine | cytosol | 2.4.2.14 | mgg:MPLG2_0194 | -
rxn27916_c: Phosphoribosylglycinamide Synthetase | 5-Phosphoribosylamine + ATP + Glycine → GAR + ADP + Phosphate + H+ | cytosol | 6.3.4.13 | mik:FOE78_23230 | -